Glycogen biosynthesis in Bugula neritina

Class: Glycan biosynthesis. Proteins placed by automatic annotation (unreviewed entries).

Member: glycogen(starch) synthase (EC 2.4.1.11). Genes: EB796_021487 (A0A7J7J215), EB796_021486 (A0A7J7J237), EB796_021485 (A0A7J7J470)
  [(1->4)-alpha-D-glucosyl](n) + UDP-alpha-D-glucose = [(1->4)-alpha-D-glucosyl](n+1) + UDP + H(+) [RHEA:18549]
Member: UTP--glucose-1-phosphate uridylyltransferase (EC 2.7.7.9). Genes: EB796_023582 (A0A7J7IXJ4)
  alpha-D-glucose 1-phosphate + UTP + H(+) = UDP-alpha-D-glucose + diphosphate [RHEA:19889]
Other members. Genes: EB796_008287 (A0A7J7K5F9)
